IMP biosynthesis via de novo pathway in Saccharopolyspora flava

Class: Purine metabolism. Proteins placed by automatic annotation (unreviewed entries).

Sub-pathway: IMP from 5-formamido-1-(5-phospho-D-ribosyl)imidazole-4-carboxamide
Step 1 of 1: IMP cyclohydrolase (EC 3.5.4.10); phosphoribosylaminoimidazolecarboxamide formyltransferase (EC 2.1.2.3). Genes: purH (SAMN05660874_01005, A0A1I6PQ81)
  IMP + H2O = 5-formamido-1-(5-phospho-D-ribosyl)imidazole-4-carboxamide [RHEA:18445]
  (6R)-10-formyltetrahydrofolate + 5-amino-1-(5-phospho-beta-D-ribosyl)imidazole-4-carboxamide = 5-formamido-1-(5-phospho-D-ribosyl)imidazole-4-carboxamide + (6S)-5,6,7,8-tetrahydrofolate [RHEA:22192]

Sub-pathway: N(1)-(5-phospho-D-ribosyl)glycinamide from 5-phospho-alpha-D-ribose 1-diphosphate
Step 1 of 2: amidophosphoribosyltransferase (EC 2.4.2.14). Genes: purF (SAMN05660874_03910, A0A1I6TDM5)
  5-phospho-beta-D-ribosylamine + L-glutamate + diphosphate = 5-phospho-alpha-D-ribose 1-diphosphate + L-glutamine + H2O [RHEA:14905]
Step 2 of 2: phosphoribosylamine--glycine ligase (EC 6.3.4.13). Genes: purD (SAMN05660874_03881, A0A1I6TCM2)
  5-phospho-beta-D-ribosylamine + glycine + ATP = N(1)-(5-phospho-beta-D-ribosyl)glycinamide + ADP + phosphate + H(+) [RHEA:17453]

Sub-pathway: N(2)-formyl-N(1)-(5-phospho-D-ribosyl)glycinamide from N(1)-(5-phospho-D-ribosyl)glycinamide (10-formyl THF route)
Step 1 of 1: phosphoribosylglycinamide formyltransferase 1 (EC 2.1.2.2). Genes: purN (SAMN05660874_01006, A0A1I6PQB0)
  N(1)-(5-phospho-beta-D-ribosyl)glycinamide + (6R)-10-formyltetrahydrofolate = N(2)-formyl-N(1)-(5-phospho-beta-D-ribosyl)glycinamide + (6S)-5,6,7,8-tetrahydrofolate + H(+) [RHEA:15053]

Sub-pathway: 5-amino-1-(5-phospho-D-ribosyl)imidazole from N(2)-formyl-N(1)-(5-phospho-D-ribosyl)glycinamide
Step 1 of 2: phosphoribosylformylglycinamidine synthase (EC 6.3.5.3). Genes: purL (SAMN05660874_03901, A0A1I6TDB8), purS (SAMN05660874_03899, A0A1I6TDD3)
  N(2)-formyl-N(1)-(5-phospho-beta-D-ribosyl)glycinamide + L-glutamine + ATP + H2O = 2-formamido-N(1)-(5-O-phospho-beta-D-ribosyl)acetamidine + L-glutamate + ADP + phosphate + H(+) [RHEA:17129]
Step 1 of 2: phosphoribosylformylglycinamidine synthase (EC 6.3.5.3); glutaminase (EC 3.5.1.2). Genes: purQ (SAMN05660874_03900, A0A1I6TDE3)
  N(2)-formyl-N(1)-(5-phospho-beta-D-ribosyl)glycinamide + L-glutamine + ATP + H2O = 2-formamido-N(1)-(5-O-phospho-beta-D-ribosyl)acetamidine + L-glutamate + ADP + phosphate + H(+) [RHEA:17129]
  L-glutamine + H2O = L-glutamate + NH4(+) [RHEA:15889]
Step 2 of 2: phosphoribosylformylglycinamidine cyclo-ligase (EC 6.3.3.1). Genes: purM (SAMN05660874_03911, A0A1I6TDN1)
  2-formamido-N(1)-(5-O-phospho-beta-D-ribosyl)acetamidine + ATP = 5-amino-1-(5-phospho-beta-D-ribosyl)imidazole + ADP + phosphate + H(+) [RHEA:23032]

Sub-pathway: 5-amino-1-(5-phospho-D-ribosyl)imidazole-4-carboxylate from 5-amino-1-(5-phospho-D-ribosyl)imidazole (N5-CAIR route)
Step 1 of 2: 5-(carboxyamino)imidazole ribonucleotide synthase (EC 6.3.4.18). Genes: purK (SAMN05660874_00876, A0A1I6PKG4)
  5-amino-1-(5-phospho-beta-D-ribosyl)imidazole + hydrogencarbonate + ATP = 5-carboxyamino-1-(5-phospho-D-ribosyl)imidazole + ADP + phosphate + 2 H(+) [RHEA:19317]
Step 2 of 2: 5-(carboxyamino)imidazole ribonucleotide mutase (EC 5.4.99.18). Genes: purE (SAMN05660874_00875, A0A1I6PKL9)
  5-carboxyamino-1-(5-phospho-D-ribosyl)imidazole + H(+) = 5-amino-1-(5-phospho-D-ribosyl)imidazole-4-carboxylate [RHEA:13193]

Sub-pathway: 5-amino-1-(5-phospho-D-ribosyl)imidazole-4-carboxamide from 5-amino-1-(5-phospho-D-ribosyl)imidazole-4-carboxylate
Step 1 of 2: phosphoribosylaminoimidazolesuccinocarboxamide synthase (EC 6.3.2.6). Genes: purC (SAMN05660874_03895, A0A1I6TD63)
  5-amino-1-(5-phospho-D-ribosyl)imidazole-4-carboxylate + L-aspartate + ATP = (2S)-2-[5-amino-1-(5-phospho-beta-D-ribosyl)imidazole-4-carboxamido]succinate + ADP + phosphate + 2 H(+) [RHEA:22628]
Step 2 of 2: adenylosuccinate lyase (EC 4.3.2.2). Genes: SAMN05660874_03893 (A0A1I6TD29)
  N(6)-(1,2-dicarboxyethyl)-AMP = fumarate + AMP [RHEA:16853]
  (2S)-2-[5-amino-1-(5-phospho-beta-D-ribosyl)imidazole-4-carboxamido]succinate = 5-amino-1-(5-phospho-beta-D-ribosyl)imidazole-4-carboxamide + fumarate [RHEA:23920]

Sub-pathway: formate from 10-formyl-5,6,7,8-tetrahydrofolate
Step 1 of 1: formyltetrahydrofolate deformylase (EC 3.5.1.10). Genes: purU (SAMN05660874_01299, A0A1I6Q132), purU (SAMN05660874_04020, A0A1I6TKF1)
  (6R)-10-formyltetrahydrofolate + H2O = (6S)-5,6,7,8-tetrahydrofolate + formate + H(+) [RHEA:19833]
